Suberin biosynthesis

Organism: Oryza glumaepatula
Source: Plant Reactome R-OGU-1119418; GO: suberin biosynthetic process (GO:0010345)

Inferred computationally, by protein orthology, from the curated rice pathway; names of forms and residue numbers follow that pathway's proteins.

Parent pathway: Secondary metabolism

Steps, following the curated links (steps without a link are placed after those that make their inputs):

Step 1: Phenylalanine ammonia-lyase
Equation: L-Phe → NH3 + trans-cinnamate
Compartment: cytosol
Catalyst: phenylalanine ammonia-lyase, phenylalanine ammonia-lyase activity (EC 4.3.1.24)
Where:
  L-Phe = L-phenylalanine zwitterion
  trans-cinnamate = trans-cinnamic acid
  phenylalanine ammonia-lyase = any of OGLUM04G18880, OGLUM02G25130, OGLUM02G25120, OGLUM04G18890, OGLUM02G25090, OGLUM02G25110, OGLUM05G18320, OGLUM11G23080
Follows, from another pathway: aromatic amino acid transferase (in Phenylalanine biosynthesis I)
Leads to: step 2

Step 2: Trans-cinnamate 4-monooxygenase
Equation: trans-cinnamate + O2 + NADPH + H+ → H2O + NADP+ + 4-coumarate
Compartment: cytosol
Catalyst: OGLUM05G12380, trans-cinnamate 4-monooxygenase activity (EC 1.14.14.91)
Where:
  4-coumarate = trans-4-coumaric acid

Step 3: ferulate+coenzyme A+ATP->feruloyl-CoA+AMP+diphosphate
Equation: ATP + CoA-SH + ferulate → AMP + PPi + feruloyl-CoA
Compartment: cytosol
Catalyst: AMP-binding domain containing protein (LOC_OS02G46970.1), CoA-ligase activity
Where:
  CoA-SH = coenzyme A(4-)
  ferulate = trans-ferulic acid
  feruloyl-CoA = trans-feruloyl-CoA
  AMP-binding domain containing protein (LOC_OS02G46970.1) = any of OGLUM02G29500, OGLUM08G08270

Step 4: caffeate+coenzyme A+ATP->caffeoyl-CoA+AMP+diphosphate
Equation: ATP + CoA-SH + caffeate → AMP + PPi + caffeoyl-CoA
Compartment: cytosol
Catalyst: AMP-binding domain containing protein (LOC_OS02G46970.1), CoA-ligase activity
Where:
  caffeate = cis-caffeic acid

Participating genes (11): OGLUM02G25090, OGLUM02G25110, OGLUM02G25120, OGLUM02G25130, OGLUM02G29500, OGLUM04G18880, OGLUM04G18890, OGLUM05G12380, OGLUM05G18320, OGLUM08G08270, OGLUM11G23080